One subsystem of YL32 (AGStecher/OMM12-Resource), a genome-scale metabolic model of Enterocloster clostridioformis: 3 reactions and 2 genes.

1. dTTP:alpha-D-glucose-1-phosphate thymidylyltransferase, EC 2.7.7.24
   Glucose-1-phosphate + TTP <-> PPi + dTDPglucose  (cytosol)
   Genes: QQQ98672_1

2. dTDPglucose 4,6-hydro-lyase, EC 4.2.1.46
   dTDPglucose -> H2O + dTDP-4-oxo-6-deoxy-D-glucose  (cytosol)
   Genes: QQQ98673_1

3. dTDP-4-dehydro-6-deoxy-D-glucose 3,5-epimerase, EC 5.1.3.13
   dTDP-4-oxo-6-deoxy-D-glucose <-> dTDP-4-oxo-L-rhamnose  (cytosol)

Subsystem: dTDP-sibirosamine biosynthesis